Organism: Oribacterium parvum ACB1. Proteins placed by automatic annotation (unreviewed entries).

Sub-pathway: D-fructose 6-phosphate from N-acetylneuraminate
Step 3 of 5: N-acylglucosamine-6-phosphate 2-epimerase (EC 5.1.3.9). Genes: nanE (HMPREF9625_01698, G9WQR5)
  an N-acyl-D-glucosamine 6-phosphate = an N-acyl-D-mannosamine 6-phosphate [RHEA:23932]
Step 5 of 5: glucosamine-6-phosphate deaminase (EC 3.5.99.6). Genes: nagB (HMPREF9625_00220, G9WLL1)
  alpha-D-glucosamine 6-phosphate + H2O = beta-D-fructose 6-phosphate + NH4(+) [RHEA:12172]

Pathway: N-acetylneuraminate degradation (amino-sugar metabolism) in Oribacterium parvum ACB1.
